MapMan bin: Carbohydrate metabolism > sorbitol metabolism > aldose 6-phosphate reductase
Species: Physcomitrium patens
Database: MapMan bin assignment (PLAZA 5.0)
Identifier: 3.5.1
Parent bin: Carbohydrate metabolism > sorbitol metabolism

Genes assigned to this bin (1):
- LOC112295320 (NADP-dependent D-sorbitol-6-phosphate dehydrogenase)
